Ubiquinone and other terpenoid-quinone biosynthesis - Actinoalloteichus sp. GBA129-24
KEGG pathway acti00130
Organism: Actinoalloteichus sp. GBA129-24 (Prokaryotes > Bacteria > Actinomycetota > Actinoalloteichus)
The steps and any description are KEGG's general ones. This genome's genes are matched to them by orthology.
Class: Metabolism > Metabolism of cofactors and vitamins

[Menaquinone biosynthesis, chorismate (+ polyprenyl-PP) => menaquinol (module M00116, partly present)]
(1) Chorismate <=> Isochorismate (R01717, EC 5.4.4.2). Catalysed by menaquinone-specific isochorismate synthase: UA75_02505.
(2) Isochorismate => 2-Succinyl-5-enolpyruvyl-6-hydroxy-3-cyclohexene-1-carboxylate. Isochorismate + 2-Oxoglutarate <=> 2-Succinyl-5-enolpyruvyl-6-hydroxy-3-cyclohexene-1-carboxylate + CO2 (R08165, EC 2.2.1.9). Catalysed by 2-succinyl-5-enolpyruvyl-6-hydroxy-3-cyclohexene-1-carboxylate synthase: UA75_02500.
(3) 2-Succinyl-5-enolpyruvyl-6-hydroxy-3-cyclohexene-1-carboxylate => (1R,6R)-6-Hydroxy-2-succinylcyclohexa-2,4-diene-1-carboxylate. Reaction R08166. No gene is listed for this step.
(4) (1R,6R)-6-Hydroxy-2-succinylcyclohexa-2,4-diene-1-carboxylate => 2-Succinylbenzoate. 2-Succinylbenzoate + H2O <=> (1R,6R)-6-Hydroxy-2-succinylcyclohexa-2,4-diene-1-carboxylate (R04031, EC 4.2.1.113). Catalysed by o-succinylbenzoate synthase: UA75_23210.
(5) 2-Succinylbenzoate => 2-Succinylbenzoyl-CoA. ATP + 2-Succinylbenzoate + CoA <=> AMP + Diphosphate + 2-Succinylbenzoyl-CoA (R04030, EC 6.2.1.26). Catalysed by o-succinylbenzoate---CoA ligase: UA75_02490.
(6) 2-Succinylbenzoyl-CoA <=> 1,4-Dihydroxy-2-naphthoyl-CoA. 2-Succinylbenzoyl-CoA <=> 1,4-Dihydroxy-2-naphthoyl-CoA + H2O (R07263, EC 4.1.3.36). Catalysed by naphthoate synthase: UA75_02495.
(7) 1,4-Dihydroxy-2-naphthoyl-CoA => 1,4-Dihydroxy-2-naphthoate. Reaction R07262. No gene is listed for this step.
(8) 1,4-Dihydroxy-2-naphthoate + all-trans-Polyprenyl diphosphate => Demethylmenaquinol. all-trans-Polyprenyl diphosphate + 1,4-Dihydroxy-2-naphthoate <=> Demethylmenaquinol + Diphosphate + CO2 (R10757, EC 2.5.1.74). Catalysed by 1,4-dihydroxy-2-naphthoate polyprenyltransferase: UA75_02485, UA75_12815.
(9) Demethylmenaquinol => Menaquinol. Demethylmenaquinol + S-Adenosyl-L-methionine <=> Menaquinol + S-Adenosyl-L-homocysteine (R09736, EC 2.1.1.163). Catalysed by demethylmenaquinone methyltransferase / 2-methoxy-6-polyprenyl-1,4-benzoquinol methylase: UA75_02555.

[Further reactions]
  2-Methoxy-6-all-trans-polyprenyl-1,4-benzoquinol => 5-Methoxy-2-methyl-3-(all-trans-polyprenyl)benzene-1,4-diol. S-Adenosyl-L-methionine + 2-Methoxy-6-all-trans-polyprenyl-1,4-benzoquinol <=> S-Adenosyl-L-homocysteine + 5-Methoxy-2-methyl-3-(all-trans-polyprenyl)benzene-1,4-diol (R09737, EC 2.1.1.201). Catalysed by demethylmenaquinone methyltransferase / 2-methoxy-6-polyprenyl-1,4-benzoquinol methylase: UA75_02555.
  2-Polyprenyl-6-hydroxyphenol => 2-Polyprenyl-6-methoxyphenol. 2-Polyprenyl-6-hydroxyphenol + S-Adenosyl-L-methionine <=> 2-Polyprenyl-6-methoxyphenol + S-Adenosyl-L-homocysteine (R08769, EC 2.1.1.222). Catalysed by 2-polyprenyl-6-hydroxyphenyl methylase / 3-demethylubiquinone-9 3-methyltransferase: UA75_12820.
  3-Demethylubiquinol => Ubiquinol. S-Adenosyl-L-methionine + 3-Demethylubiquinol <=> S-Adenosyl-L-homocysteine + Ubiquinol (R12657, EC 2.1.1.64). Catalysed by 2-polyprenyl-6-hydroxyphenyl methylase / 3-demethylubiquinone-9 3-methyltransferase: UA75_12820.
  6-Amino-6-deoxyfutalosine => Futalosine. 6-Amino-6-deoxyfutalosine + H2O <=> Futalosine + Ammonia (R10695, EC 3.5.4.40). Catalysed by aminodeoxyfutalosine deaminase: UA75_12890.
  Phylloquinone => Phylloquinol. Phylloquinone + NADH + H+ <=> Phylloquinol + NAD+ (R03816, EC 1.6.5.2). Catalysed by NAD(P)H dehydrogenase (quinone): UA75_16095; NAD(P)H dehydrogenase (quinone): UA75_04555, UA75_15120; NAD(P)H dehydrogenase (quinone): UA75_15585, UA75_21950, UA75_22375, UA75_26595.
  Menaquinone => Menaquinol. Menaquinone + H+ + NADH <=> Menaquinol + NAD+ (R02964, EC 1.6.5.2). Catalysed by NAD(P)H dehydrogenase (quinone): UA75_16095; NAD(P)H dehydrogenase (quinone): UA75_04555, UA75_15120; NAD(P)H dehydrogenase (quinone): UA75_15585, UA75_21950, UA75_22375, UA75_26595.
  3-(4-Hydroxyphenyl)pyruvate => Homogentisate. 3-(4-Hydroxyphenyl)pyruvate + Oxygen <=> Homogentisate + CO2 (R02521, EC 1.13.11.27). Catalysed by 4-hydroxyphenylpyruvate dioxygenase: UA75_04105.
  2-Polyprenyl-6-methoxy-1,4-benzoquinone + S-Adenosyl-L-methionine <=> 2-Polyprenyl-3-methyl-6-methoxy-1,4-benzoquinone + S-Adenosyl-L-homocysteine (R08774). Catalysed by demethylmenaquinone methyltransferase / 2-methoxy-6-polyprenyl-1,4-benzoquinol methylase: UA75_02555.
